# Phytohormone action > signalling peptides > CRP (cysteine-rich-peptide) category > EC1-peptide activity

Organism: Acer truncatum
Source: MapMan bin assignment (PLAZA 5.0)

Phytohormone action > signalling peptides > CRP (cysteine-rich-peptide) category > EC1-peptide activity > EC1-precursor polypeptide (6):
Atru.chr6.3152, Atru.chr4.617, Atru.chr13.2075, Atru.chr13.2076, Atru.chr8.1692, Atru.chr4.618

Identifier: 11.10.2.5
Parent bin: Phytohormone action > signalling peptides > CRP (cysteine-rich-peptide) category
Child terms with annotated genes: Phytohormone action > signalling peptides > CRP (cysteine-rich-peptide) category > EC1-peptide activity > EC1-precursor polypeptide (6)
